Acetyl-CoA biosynthesis in Leuconostoc carnosum JB16

Class: Metabolic intermediate biosynthesis. Proteins placed by automatic annotation (unreviewed entries).

Sub-pathway: acetyl-CoA from acetate
Step 1 of 2: acetate kinase (EC 2.7.2.1). Genes: ackA (C270_04435, K0DAI7), ackA (C270_06680, K0DBL4)
  acetate + ATP = acetyl phosphate + ADP [RHEA:11352]
